Fatty acid beta-oxidation in Puniceibacterium antarcticum

Class: Lipid metabolism. Proteins placed by automatic annotation (unreviewed entries).

Member: 3-hydroxyacyl-CoA dehydrogenase (EC 1.1.1.35). Genes: P775_27070 (A0A2G8QWG9), P775_22975 (A0A2G8R9K3)
  a (3S)-3-hydroxyacyl-CoA + NAD(+) = a 3-oxoacyl-CoA + NADH + H(+) [RHEA:22432]
